MapMan bin: Solute transport > carrier-mediated transport > MFS superfamily > phosphate transporter (PHT1)
Species: Miscanthus sinensis
Database: MapMan bin assignment (PLAZA 5.0)
Identifier: 24.2.2.6
Parent bin: Solute transport > carrier-mediated transport > MFS superfamily

Genes assigned to this bin (27):
Misin01G214500, Misin01G214600, Misin01G480000, Misin01G491800, Misin02G203700, Misin02G203800, Misin02G327300, Misin02G473100, Misin02G473200, Misin03G100300, Misin04G112200, Misin05G229400, Misin06G248200, Misin07G275400, Misin11G023900, Misin11G024000, Misin11G024100, Misin11G024200, Misin12G030600, Misin12G030700, Misin12G031000, Misin12G031100, Misin12G031300, Misin16G001200, Misin17G124000,
Misin19G137100, MisinT376500
